Phosphatidylserine biosynthesis in Gouania willdenowi

Class: Phospholipid metabolism. Proteins placed by automatic annotation (unreviewed entries).

Member: L-serine-phosphatidylethanolamine phosphatidyltransferase (EC 2.7.8.29). Genes: ptdss1b (A0A8C5DKT4), ptdss1a (A0A8C5EJZ6)
  a 1,2-diacyl-sn-glycero-3-phosphoethanolamine + L-serine = a 1,2-diacyl-sn-glycero-3-phospho-L-serine + ethanolamine [RHEA:27606]
Member: L-serine-phosphatidylethanolamine phosphatidyltransferase (EC 2.7.8.29). Genes: ptdss2 (A0A8C5EJD5)
  a 1,2-diacyl-sn-glycero-3-phosphoethanolamine + L-serine = a 1,2-diacyl-sn-glycero-3-phospho-L-serine + ethanolamine [RHEA:27606]
  1-octadecanoyl-2-(9Z-octadecenoyl)-sn-glycero-3-phosphoethanolamine + L-serine = 1-octadecanoyl-2-(9Z-octadecenoyl)-sn-glycero-3-phospho-L-serine + ethanolamine [RHEA:40795]
  1-(1Z-octadecenyl)-2-(9Z-octadecenoyl)-sn-glycero-3-phosphoethanolamine + L-serine = 1-(1Z-octadecenyl)-2-(9Z-octadecenoyl)-sn-glycero-3-phospho-L-serine + ethanolamine [RHEA:41600]
  1-(1Z-octadecenyl)-2-(4Z,7Z,10Z,13Z,16Z,19Z-docosahexaenoyl)-sn-glycero-3-phosphoethanolamine + L-serine = 1-(1Z-octadecenyl)-2-(4Z,7Z,10Z,13Z,16Z,19Z-docosahexaenoyl)-sn-glycero-3-phospho-L-serine + ethanolamine [RHEA:41496]
  1-hexadecanoyl-2-(9Z-octadecenoyl)-sn-glycero-3-phosphoethanolamine + L-serine = 1-hexadecanoyl-2-(9Z-octadecenoyl)-sn-glycero-3-phospho-L-serine + ethanolamine [RHEA:41484]
  1-(1Z-octadecenyl)-2-(5Z,8Z,11Z,14Z- eicosatetraenoyl)-sn-glycero-3-phosphoethanolamine + L-serine = 1-(1Z-octadecenyl)-2-(5Z,8Z,11Z,14Z-eicosatetraenoyl)-sn-glycero-3-phospho-L-serine + ethanolamine [RHEA:41604]
  1-hexadecanoyl-2-(4Z,7Z,10Z,13Z,16Z,19Z-docosahexaenoyl)-sn-glycero-3-phosphoethanolamine + L-serine = 1-hexadecanoyl-2-(4Z,7Z,10Z,13Z,16Z,19Z-docosahexaenoyl)-sn-glycero-3-phosphoserine + ethanolamine [RHEA:41488]
  1-octadecanoyl-2-(4Z,7Z,10Z,13Z,16Z,19Z-docosahexaenoyl)-sn-glycero-3-phosphoethanolamine + L-serine = 1-octadecanoyl-2-(4Z,7Z,10Z,13Z,16Z,19Z-docosahexaenoyl)-sn-glycero-3-phosphoserine + ethanolamine [RHEA:41492]
  1-octadecanoyl-2-(5Z,8Z,11Z,14Z)-eicosatetraenoyl-sn-glycero-3-phosphoethanolamine + L-serine = 1-octadecanoyl-2-(5Z,8Z,11Z,14Z)-eicosatetraenoyl-sn-glycero-3-phosphoserine + ethanolamine [RHEA:41500]
Member: L-serine-phosphatidylethanolamine phosphatidyltransferase (EC 2.7.8.29). Genes: ptdss2 (A0A8C5EJY2)
  a 1,2-diacyl-sn-glycero-3-phosphoethanolamine + L-serine = a 1,2-diacyl-sn-glycero-3-phospho-L-serine + ethanolamine [RHEA:27606]
  1-octadecanoyl-2-(4Z,7Z,10Z,13Z,16Z,19Z-docosahexaenoyl)-sn-glycero-3-phosphoethanolamine + L-serine = 1-octadecanoyl-2-(4Z,7Z,10Z,13Z,16Z,19Z-docosahexaenoyl)-sn-glycero-3-phosphoserine + ethanolamine [RHEA:41492]
  1-(1Z-octadecenyl)-2-(4Z,7Z,10Z,13Z,16Z,19Z-docosahexaenoyl)-sn-glycero-3-phosphoethanolamine + L-serine = 1-(1Z-octadecenyl)-2-(4Z,7Z,10Z,13Z,16Z,19Z-docosahexaenoyl)-sn-glycero-3-phospho-L-serine + ethanolamine [RHEA:41496]
  1-hexadecanoyl-2-(9Z-octadecenoyl)-sn-glycero-3-phosphoethanolamine + L-serine = 1-hexadecanoyl-2-(9Z-octadecenoyl)-sn-glycero-3-phospho-L-serine + ethanolamine [RHEA:41484]
  1-octadecanoyl-2-(9Z-octadecenoyl)-sn-glycero-3-phosphoethanolamine + L-serine = 1-octadecanoyl-2-(9Z-octadecenoyl)-sn-glycero-3-phospho-L-serine + ethanolamine [RHEA:40795]
  1-hexadecanoyl-2-(4Z,7Z,10Z,13Z,16Z,19Z-docosahexaenoyl)-sn-glycero-3-phosphoethanolamine + L-serine = 1-hexadecanoyl-2-(4Z,7Z,10Z,13Z,16Z,19Z-docosahexaenoyl)-sn-glycero-3-phosphoserine + ethanolamine [RHEA:41488]
  1-octadecanoyl-2-(5Z,8Z,11Z,14Z)-eicosatetraenoyl-sn-glycero-3-phosphoethanolamine + L-serine = 1-octadecanoyl-2-(5Z,8Z,11Z,14Z)-eicosatetraenoyl-sn-glycero-3-phosphoserine + ethanolamine [RHEA:41500]
  1-(1Z-octadecenyl)-2-(9Z-octadecenoyl)-sn-glycero-3-phosphoethanolamine + L-serine = 1-(1Z-octadecenyl)-2-(9Z-octadecenoyl)-sn-glycero-3-phospho-L-serine + ethanolamine [RHEA:41600]
  1-(1Z-octadecenyl)-2-(5Z,8Z,11Z,14Z- eicosatetraenoyl)-sn-glycero-3-phosphoethanolamine + L-serine = 1-(1Z-octadecenyl)-2-(5Z,8Z,11Z,14Z-eicosatetraenoyl)-sn-glycero-3-phospho-L-serine + ethanolamine [RHEA:41604]
Member: L-serine-phosphatidylethanolamine phosphatidyltransferase (EC 2.7.8.29). Genes: ptdss2 (A0A8C5EL32)
  a 1,2-diacyl-sn-glycero-3-phosphoethanolamine + L-serine = a 1,2-diacyl-sn-glycero-3-phospho-L-serine + ethanolamine [RHEA:27606]
  1-octadecanoyl-2-(4Z,7Z,10Z,13Z,16Z,19Z-docosahexaenoyl)-sn-glycero-3-phosphoethanolamine + L-serine = 1-octadecanoyl-2-(4Z,7Z,10Z,13Z,16Z,19Z-docosahexaenoyl)-sn-glycero-3-phosphoserine + ethanolamine [RHEA:41492]
  1-octadecanoyl-2-(5Z,8Z,11Z,14Z)-eicosatetraenoyl-sn-glycero-3-phosphoethanolamine + L-serine = 1-octadecanoyl-2-(5Z,8Z,11Z,14Z)-eicosatetraenoyl-sn-glycero-3-phosphoserine + ethanolamine [RHEA:41500]
  1-(1Z-octadecenyl)-2-(5Z,8Z,11Z,14Z- eicosatetraenoyl)-sn-glycero-3-phosphoethanolamine + L-serine = 1-(1Z-octadecenyl)-2-(5Z,8Z,11Z,14Z-eicosatetraenoyl)-sn-glycero-3-phospho-L-serine + ethanolamine [RHEA:41604]
  1-hexadecanoyl-2-(4Z,7Z,10Z,13Z,16Z,19Z-docosahexaenoyl)-sn-glycero-3-phosphoethanolamine + L-serine = 1-hexadecanoyl-2-(4Z,7Z,10Z,13Z,16Z,19Z-docosahexaenoyl)-sn-glycero-3-phosphoserine + ethanolamine [RHEA:41488]
  1-hexadecanoyl-2-(9Z-octadecenoyl)-sn-glycero-3-phosphoethanolamine + L-serine = 1-hexadecanoyl-2-(9Z-octadecenoyl)-sn-glycero-3-phospho-L-serine + ethanolamine [RHEA:41484]
  1-octadecanoyl-2-(9Z-octadecenoyl)-sn-glycero-3-phosphoethanolamine + L-serine = 1-octadecanoyl-2-(9Z-octadecenoyl)-sn-glycero-3-phospho-L-serine + ethanolamine [RHEA:40795]
  1-(1Z-octadecenyl)-2-(4Z,7Z,10Z,13Z,16Z,19Z-docosahexaenoyl)-sn-glycero-3-phosphoethanolamine + L-serine = 1-(1Z-octadecenyl)-2-(4Z,7Z,10Z,13Z,16Z,19Z-docosahexaenoyl)-sn-glycero-3-phospho-L-serine + ethanolamine [RHEA:41496]
  1-(1Z-octadecenyl)-2-(9Z-octadecenoyl)-sn-glycero-3-phosphoethanolamine + L-serine = 1-(1Z-octadecenyl)-2-(9Z-octadecenoyl)-sn-glycero-3-phospho-L-serine + ethanolamine [RHEA:41600]
Member: L-serine-phosphatidylethanolamine phosphatidyltransferase (EC 2.7.8.29). Genes: ptdss2 (A0A8C5EJF4)
  a 1,2-diacyl-sn-glycero-3-phosphoethanolamine + L-serine = a 1,2-diacyl-sn-glycero-3-phospho-L-serine + ethanolamine [RHEA:27606]
  1-octadecanoyl-2-(5Z,8Z,11Z,14Z)-eicosatetraenoyl-sn-glycero-3-phosphoethanolamine + L-serine = 1-octadecanoyl-2-(5Z,8Z,11Z,14Z)-eicosatetraenoyl-sn-glycero-3-phosphoserine + ethanolamine [RHEA:41500]
  1-(1Z-octadecenyl)-2-(4Z,7Z,10Z,13Z,16Z,19Z-docosahexaenoyl)-sn-glycero-3-phosphoethanolamine + L-serine = 1-(1Z-octadecenyl)-2-(4Z,7Z,10Z,13Z,16Z,19Z-docosahexaenoyl)-sn-glycero-3-phospho-L-serine + ethanolamine [RHEA:41496]
  1-octadecanoyl-2-(9Z-octadecenoyl)-sn-glycero-3-phosphoethanolamine + L-serine = 1-octadecanoyl-2-(9Z-octadecenoyl)-sn-glycero-3-phospho-L-serine + ethanolamine [RHEA:40795]
  1-(1Z-octadecenyl)-2-(9Z-octadecenoyl)-sn-glycero-3-phosphoethanolamine + L-serine = 1-(1Z-octadecenyl)-2-(9Z-octadecenoyl)-sn-glycero-3-phospho-L-serine + ethanolamine [RHEA:41600]
  1-hexadecanoyl-2-(4Z,7Z,10Z,13Z,16Z,19Z-docosahexaenoyl)-sn-glycero-3-phosphoethanolamine + L-serine = 1-hexadecanoyl-2-(4Z,7Z,10Z,13Z,16Z,19Z-docosahexaenoyl)-sn-glycero-3-phosphoserine + ethanolamine [RHEA:41488]
  1-octadecanoyl-2-(4Z,7Z,10Z,13Z,16Z,19Z-docosahexaenoyl)-sn-glycero-3-phosphoethanolamine + L-serine = 1-octadecanoyl-2-(4Z,7Z,10Z,13Z,16Z,19Z-docosahexaenoyl)-sn-glycero-3-phosphoserine + ethanolamine [RHEA:41492]
  1-hexadecanoyl-2-(9Z-octadecenoyl)-sn-glycero-3-phosphoethanolamine + L-serine = 1-hexadecanoyl-2-(9Z-octadecenoyl)-sn-glycero-3-phospho-L-serine + ethanolamine [RHEA:41484]
  1-(1Z-octadecenyl)-2-(5Z,8Z,11Z,14Z- eicosatetraenoyl)-sn-glycero-3-phosphoethanolamine + L-serine = 1-(1Z-octadecenyl)-2-(5Z,8Z,11Z,14Z-eicosatetraenoyl)-sn-glycero-3-phospho-L-serine + ethanolamine [RHEA:41604]
Member: L-serine-phosphatidylethanolamine phosphatidyltransferase (EC 2.7.8.29). Genes: ptdss2 (A0A8C5EPC4)
  a 1,2-diacyl-sn-glycero-3-phosphoethanolamine + L-serine = a 1,2-diacyl-sn-glycero-3-phospho-L-serine + ethanolamine [RHEA:27606]
  1-(1Z-octadecenyl)-2-(5Z,8Z,11Z,14Z- eicosatetraenoyl)-sn-glycero-3-phosphoethanolamine + L-serine = 1-(1Z-octadecenyl)-2-(5Z,8Z,11Z,14Z-eicosatetraenoyl)-sn-glycero-3-phospho-L-serine + ethanolamine [RHEA:41604]
  1-hexadecanoyl-2-(4Z,7Z,10Z,13Z,16Z,19Z-docosahexaenoyl)-sn-glycero-3-phosphoethanolamine + L-serine = 1-hexadecanoyl-2-(4Z,7Z,10Z,13Z,16Z,19Z-docosahexaenoyl)-sn-glycero-3-phosphoserine + ethanolamine [RHEA:41488]
  1-octadecanoyl-2-(4Z,7Z,10Z,13Z,16Z,19Z-docosahexaenoyl)-sn-glycero-3-phosphoethanolamine + L-serine = 1-octadecanoyl-2-(4Z,7Z,10Z,13Z,16Z,19Z-docosahexaenoyl)-sn-glycero-3-phosphoserine + ethanolamine [RHEA:41492]
  1-hexadecanoyl-2-(9Z-octadecenoyl)-sn-glycero-3-phosphoethanolamine + L-serine = 1-hexadecanoyl-2-(9Z-octadecenoyl)-sn-glycero-3-phospho-L-serine + ethanolamine [RHEA:41484]
  1-(1Z-octadecenyl)-2-(4Z,7Z,10Z,13Z,16Z,19Z-docosahexaenoyl)-sn-glycero-3-phosphoethanolamine + L-serine = 1-(1Z-octadecenyl)-2-(4Z,7Z,10Z,13Z,16Z,19Z-docosahexaenoyl)-sn-glycero-3-phospho-L-serine + ethanolamine [RHEA:41496]
  1-octadecanoyl-2-(9Z-octadecenoyl)-sn-glycero-3-phosphoethanolamine + L-serine = 1-octadecanoyl-2-(9Z-octadecenoyl)-sn-glycero-3-phospho-L-serine + ethanolamine [RHEA:40795]
  1-(1Z-octadecenyl)-2-(9Z-octadecenoyl)-sn-glycero-3-phosphoethanolamine + L-serine = 1-(1Z-octadecenyl)-2-(9Z-octadecenoyl)-sn-glycero-3-phospho-L-serine + ethanolamine [RHEA:41600]
  1-octadecanoyl-2-(5Z,8Z,11Z,14Z)-eicosatetraenoyl-sn-glycero-3-phosphoethanolamine + L-serine = 1-octadecanoyl-2-(5Z,8Z,11Z,14Z)-eicosatetraenoyl-sn-glycero-3-phosphoserine + ethanolamine [RHEA:41500]
Member: L-serine-phosphatidylethanolamine phosphatidyltransferase (EC 2.7.8.29). Genes: ptdss2 (A0A8C5EJZ9)
  a 1,2-diacyl-sn-glycero-3-phosphoethanolamine + L-serine = a 1,2-diacyl-sn-glycero-3-phospho-L-serine + ethanolamine [RHEA:27606]
  1-(1Z-octadecenyl)-2-(5Z,8Z,11Z,14Z- eicosatetraenoyl)-sn-glycero-3-phosphoethanolamine + L-serine = 1-(1Z-octadecenyl)-2-(5Z,8Z,11Z,14Z-eicosatetraenoyl)-sn-glycero-3-phospho-L-serine + ethanolamine [RHEA:41604]
  1-octadecanoyl-2-(4Z,7Z,10Z,13Z,16Z,19Z-docosahexaenoyl)-sn-glycero-3-phosphoethanolamine + L-serine = 1-octadecanoyl-2-(4Z,7Z,10Z,13Z,16Z,19Z-docosahexaenoyl)-sn-glycero-3-phosphoserine + ethanolamine [RHEA:41492]
  1-hexadecanoyl-2-(9Z-octadecenoyl)-sn-glycero-3-phosphoethanolamine + L-serine = 1-hexadecanoyl-2-(9Z-octadecenoyl)-sn-glycero-3-phospho-L-serine + ethanolamine [RHEA:41484]
  1-(1Z-octadecenyl)-2-(4Z,7Z,10Z,13Z,16Z,19Z-docosahexaenoyl)-sn-glycero-3-phosphoethanolamine + L-serine = 1-(1Z-octadecenyl)-2-(4Z,7Z,10Z,13Z,16Z,19Z-docosahexaenoyl)-sn-glycero-3-phospho-L-serine + ethanolamine [RHEA:41496]
  1-octadecanoyl-2-(5Z,8Z,11Z,14Z)-eicosatetraenoyl-sn-glycero-3-phosphoethanolamine + L-serine = 1-octadecanoyl-2-(5Z,8Z,11Z,14Z)-eicosatetraenoyl-sn-glycero-3-phosphoserine + ethanolamine [RHEA:41500]
  1-hexadecanoyl-2-(4Z,7Z,10Z,13Z,16Z,19Z-docosahexaenoyl)-sn-glycero-3-phosphoethanolamine + L-serine = 1-hexadecanoyl-2-(4Z,7Z,10Z,13Z,16Z,19Z-docosahexaenoyl)-sn-glycero-3-phosphoserine + ethanolamine [RHEA:41488]
  1-(1Z-octadecenyl)-2-(9Z-octadecenoyl)-sn-glycero-3-phosphoethanolamine + L-serine = 1-(1Z-octadecenyl)-2-(9Z-octadecenoyl)-sn-glycero-3-phospho-L-serine + ethanolamine [RHEA:41600]
  1-octadecanoyl-2-(9Z-octadecenoyl)-sn-glycero-3-phosphoethanolamine + L-serine = 1-octadecanoyl-2-(9Z-octadecenoyl)-sn-glycero-3-phospho-L-serine + ethanolamine [RHEA:40795]
